Hydrogen sulfide biosynthesis in Galbibacter marinus

Class: Sulfur metabolism. Proteins placed by automatic annotation (unreviewed entries).

Sub-pathway: sulfite from sulfate
Step 2 of 3: adenylyl-sulfate kinase (EC 2.7.1.25). Genes: cysC (I215_15482, K2NYK2)
  adenosine 5'-phosphosulfate + ATP = 3'-phosphoadenylyl sulfate + ADP + H(+) [RHEA:24152]

Sub-pathway: hydrogen sulfide from sulfite (NADPH route)
Step 1 of 1: assimilatory sulfite reductase (NADPH) (EC 1.8.1.2). Genes: cysI (I215_03393, K2P663)
  hydrogen sulfide + 3 NADP(+) + 3 H2O = sulfite + 3 NADPH + 4 H(+) [RHEA:13801]
